EMBL GEMs Mycoplasma synoviae ATCC 25204 WVU1853: Glycine and Serine Metabolism
Organism: Mycoplasma synoviae ATCC 25204 WVU1853
3 reactions and 1 gene.
The model file names no subsystems; reactions are grouped by the subsystem or pathway that their identifiers have in BiGG, VMH, KEGG or MetaCyc, so a group may be only a fragment of its pathway.

- L-Serine + 5,6,7,8-Tetrahydrofolate ⇌ Glycine + H2O + 5,10-Methylenetetrahydrofolate in the cytosol. Glycine hydroxymethyltransferase, reversible (EC 2.1.2.1), encoded by glyA.
- ATP + (R)-Glycerate → D-Glycerate 2-phosphate + ADP + H+ in the cytosol. Glycerate kinase (EC 2.7.1.31), no gene assigned.
- NAD+ + L-Threonine → L-2-Amino-3-oxobutanoate + H+ + NADH in the cytosol. L-threonine dehydrogenase (EC 1.1.1.103), no gene assigned.